One subsystem of EMBL GEMs Knoellia flava TL1, a genome-scale metabolic model of Knoellia flava TL1: 4 reactions and 4 genes.
The model file names no subsystems; reactions are grouped by the subsystem or pathway that their identifiers have in BiGG, VMH, KEGG or MetaCyc, so a group may be only a fragment of its pathway.

reaction | equation | compartment | EC | gene rule | PMID
Glycine C acetyltransferase  irreversible | L-2-Amino-3-oxobutanoate + CoA -> Acetyl-CoA + Glycine | cytosol | 2.3.1.37 | WP_035949060.1 | -
HSDx | L-Homoserine + NAD+ <-> L-Aspartate 4-semialdehyde + H+ + NADH | cytosol | 1.1.1.3 | WP_035947882.1 | -
L-allo-Threonine Aldolase | L-Allo-threonine -> Acetaldehyde + Glycine | cytosol | 4.1.2.5 | WP_035950031.1 | -
Threonine aldolase | L-Threonine -> Acetaldehyde + Glycine | cytosol | 4.1.2.5 | WP_035950031.1 or WP_035950478.1 | -

Genes: WP_035949060.1, WP_035947882.1, WP_035950031.1, WP_035950478.1

Subsystem: Glycine, serine, alanine, and threonine metabolism